Organism: Sorghum bicolor
Source: MapMan bin assignment (PLAZA 5.0)

Genes assigned to this bin (5):
- LOC8067490 (protein BREAST CANCER SUSCEPTIBILITY 1 homolog)
- LOC8064471 (protein BREAST CANCER SUSCEPTIBILITY 1 homolog)
- LOC8077022 (BRCA1-associated RING domain protein 1)
- LOC8056469 (BRCA1-associated RING domain protein 1)
- LOC8080826 (uncharacterized LOC8080826)

MapMan bin: DNA damage response > homologous recombination repair (HR) > BRCA1-BARD1 DNA-damage response heterodimer > component BRCA1/BARD1
Identifier: 14.3.1.1
Parent bin: DNA damage response > homologous recombination repair (HR) > BRCA1-BARD1 DNA-damage response heterodimer
